Sphingolipid metabolism in Fonsecaea pedrosoi CBS 271.37

Class: Lipid metabolism. Proteins placed by automatic annotation (unreviewed entries).

Member: sphingolipid 4-desaturase (EC 1.14.19.17). Genes: Z517_04727 (A0A0D2DV32)
  an N-acylsphinganine + 2 Fe(II)-[cytochrome b5] + O2 + 2 H(+) = an N-acylsphing-4-enine + 2 Fe(III)-[cytochrome b5] + 2 H2O [RHEA:46544]
Other members. Genes: Z517_11177 (A0A0D2DFF2), Z517_05951 (A0A0D2H3V9)
